# Sulfur relay system - Streptomyces platensis
KEGG pathway spla04122
Organism: Streptomyces platensis (Prokaryotes > Bacteria > Actinomycetota > Streptomyces)
Derived from the reference map by orthology, which does not show that the pathway is active here.
Only part of this genome's gene assignments is listed here.
Class: Genetic Information Processing > Folding, sorting and degradation

Ubiquitin and ubiquitin-like proteins (Ubls) are signalling messengers that control many cellular functions, such as cell proliferation, apoptosis, and DNA repair. It is suggested that Ub-protein modification evolved from prokaryotic sulfurtransfer systems. Molybdenum cofactor (Moco) and thiamin are sulfur-containing cofactors whose biosynthesis includes a key sulfur transfer step that uses unique sulfur carrier proteins, MoaD and ThiS. Ubiquitin, MoaD, and ThiS are all structurally related proteins whose C-termini are activated through adenylation by homologous E1-like enzymes. s2T biosynthesis may share similar chemistry with Moco and thiamin synthesis. In Saccharomyces cerevisiae, Urm1 and Uba4 function as part of a ubl protein conjugation system, though they have sequence homology to bacterial sulfur-transfer enzymes and the ability to function in sulfur transfer.

Interactions and regulation (reference wiring, genes placed by orthology):
* CP981_10680 [iscS]/CP981_27250 [iscS] activates CP981_01835 [TST]/CP981_22720 [TST]/CP981_28895 [TST].
* CP981_10680 [iscS]/CP981_27250 [iscS] activates moeZ.

Genes:
* mnmA (CP981_27260): tRNA 2-thiouridine(34) synthase MnmA [K00566; EC 2.8.1.13]
* CP981_01835: sulfurtransferase [K01011; EC 2.8.1.1, 2.8.1.2]
* CP981_22720: sulfurtransferase [K01011; EC 2.8.1.1, 2.8.1.2]
* CP981_28895: sulfurtransferase [K01011; EC 2.8.1.1, 2.8.1.2]
* thiS (CP981_10460): sulfur carrier protein [K03154]
* CP981_25825: molybdenum cofactor biosynthesis protein MoaE [K03635; EC 2.8.1.12]
* moaC (CP981_16290): cyclic pyranopterin monophosphate synthase MoaC [K03637; EC 4.6.1.17]
* moaA (CP981_09110): GTP 3',8-cyclase MoaA [K03639; EC 4.1.99.22]
* CP981_10680: aminotransferase class V-fold PLP-dependent enzyme [K04487; EC 2.8.1.7]
* CP981_27250: cysteine desulfurase [K04487; EC 2.8.1.7]
* CP981_14775: M67 family peptidase [K21140; EC 3.13.1.6]
* moeZ (CP981_25710): adenylyltransferase/sulfurtransferase MoeZ [K21147; EC 2.7.7.80, 2.7.7.-, 2.8.1.11, 2.8.1.-]
* CP981_14760: cysteine synthase [K21148; EC 2.5.1.113]
